Selenocysteinyl-tRNA(Sec) biosynthesis in Solilutibacter tolerans

Class: Aminoacyl-tRNA biosynthesis. Proteins placed by automatic annotation (unreviewed entries).

Sub-pathway: L-seryl-tRNA(Sec) from L-serine and tRNA(Sec)
Step 1 of 1: serine--tRNA ligase (EC 6.1.1.11). Genes: serS (SAMN05421546_2300, A0A1N6XP82)
  tRNA(Sec) + L-serine + ATP = L-seryl-tRNA(Sec) + AMP + diphosphate + H(+) [RHEA:42580]
  tRNA(Ser) + L-serine + ATP = L-seryl-tRNA(Ser) + AMP + diphosphate + H(+) [RHEA:12292]
